phaeogem Pylaiella littoralis: UTP and CTP dephosphorylation I
Organism: Pylaiella littoralis
5 reactions and 22 genes.

1. UTP:ammonia ligase(ADP-forming) (CTPSYN-RXN)
   ATP + UTP + L-glutamine + H2O → 2 H+ + ADP + phosphate + CTP + L-glutamate  (cytosol)
   Genes: (P_littoralis_Contig924_13_1) or (P_littoralis_Contig615_21_2) or (P_littoralis_Contig712_21_7) or (P_littoralis_Contig2_226_2)

2. UDP diphosphohydrolase (RXN-12197)
   UDP + H2O → phosphate + UMP + H+  (cytosol)
   Genes: (P_littoralis_Contig435_37_1) or (P_littoralis_Contig651_4_2) or (P_littoralis_Contig23_204_1) or (P_littoralis_Contig99_132_1) or (P_littoralis_Contig67_106_2) or (P_littoralis_Contig40_23_8)

3. 5'-nucleotidase (RXN-14025)
   UMP + H2O → uridine + phosphate  (cytosol)
   Genes: (P_littoralis_Contig162_36_1) or (P_littoralis_Contig26_68_2) or (P_littoralis_Contig161_8_5) or (P_littoralis_Contig96_51_2) or (P_littoralis_Contig10_256_4) or (P_littoralis_Contig247_57_1 and P_littoralis_Contig35_14_1) or (P_littoralis_Contig1057_15_2) or (P_littoralis_Contig570_13_9) or (P_littoralis_Contig241_31_1) or (P_littoralis_Contig199_27_4) or (P_littoralis_Contig709_30_1)

4. CDP diphosphohydrolase (RXN-12198)
   CDP + H2O → phosphate + CMP + H+  (cytosol)
   Genes: (P_littoralis_Contig651_4_2) or (P_littoralis_Contig435_37_1) or (P_littoralis_Contig99_132_1) or (P_littoralis_Contig23_204_1) or (P_littoralis_Contig67_106_2) or (P_littoralis_Contig40_23_8)

5. 5'-nucleotidase (RXN-14026)
   CMP + H2O → cytidine + phosphate  (cytosol)
   Genes: (P_littoralis_Contig570_13_9) or (P_littoralis_Contig10_256_4) or (P_littoralis_Contig26_68_2) or (P_littoralis_Contig161_8_5) or (P_littoralis_Contig241_31_1) or (P_littoralis_Contig96_51_2) or (P_littoralis_Contig199_27_4) or (P_littoralis_Contig709_30_1) or (P_littoralis_Contig162_36_1) or (P_littoralis_Contig247_57_1 and P_littoralis_Contig35_14_1) or (P_littoralis_Contig1057_15_2)